A KEGG organism pathway
Organism: Atta colombica (Eukaryotes > Animals > Insects > Hymenoptera)
The steps and any description are KEGG's general ones. This genome's genes are matched to them by orthology.
Only part of this genome's gene assignments is listed here.

## Reactions
  OPC8-CoA => trans-2-Enoyl-OPC8-CoA. OPC8-CoA + FAD <=> trans-2-Enoyl-OPC8-CoA + FADH2 (R07888, EC 1.3.3.6). Catalysed by acyl-CoA oxidase: Acox3 (108684063), 108691274.
  OPC6-CoA => trans-2-Enoyl-OPC6-CoA. OPC6-CoA + FAD <=> trans-2-Enoyl-OPC6-CoA + FADH2 (R07892, EC 1.3.3.6). Catalysed by acyl-CoA oxidase: Acox3, 108691274.
  OPC4-CoA => trans-2-Enoyl-OPC4-CoA. OPC4-CoA + FAD <=> trans-2-Enoyl-OPC4-CoA + FADH2 (R07896, EC 1.3.3.6). Catalysed by acyl-CoA oxidase: Acox3, 108691274.
  Phosphatidylcholine => (9Z,12Z,15Z)-Octadecatrienoic acid. Phosphatidylcholine + H2O <=> 1-Acyl-sn-glycero-3-phosphocholine + (9Z,12Z,15Z)-Octadecatrienoic acid (R07859, EC 3.1.1.4). Catalysed by secretory phospholipase A2: 108685305, GXIVsPLA2 (108686207), 108687477, 108694142; phospholipase B1, membrane-associated: 108687103; calcium-independent phospholipase A2: iPLA2-VIA (108693142).

The pathway described above: alpha-Linolenic acid metabolism - Atta colombica
KEGG pathway acoc00592
Class: Metabolism > Lipid metabolism
